Pathway: Phosphotransferase system (PTS) - Pseudomonas monteilii SB3078
KEGG pathway pmon02060
Organism: Pseudomonas monteilii SB3078 (Prokaryotes > Bacteria > other Gammaproteobacteria > Pseudomonas)
Derived from the reference map by orthology, which does not show that the pathway is active here.
Class: Environmental Information Processing > Membrane transport

The phosphoenolpyruvate (PEP)-dependent phosphotransferase system (PTS) is a major mechanism used by bacteria for uptake of carbohydrates, particularly hexoses, hexitols, and disaccharides, where the source of energy is from PEP. The PTS consists of two general components, enzyme I (EI) and histidine phosphocarrier protein (HPr), and of membrane-bound sugar specific permeases (enzymes II). Each enzyme II (EII) complex consists of one or two hydrophobic integral membrane domains (domains C and D) and two hydrophilic domains (domains A and B). EII complexes may exist as distinct proteins or as a single multidomain protein. The PTS catalyzes the uptake of carbohydrates and their conversion into their respective phosphoesters during transport. There are four successive phosphoryl transfers in the PTS. Initial autophosphorylation of EI, using PEP as a substrate, is followed by transfer of the phosphoryl group from EI to HPr. EIIA catalyzes the self-phosphoryl transfer from HPr after which the phosphoryl group is transferred to histidine or cysteine residues of EIIB. The sugar is transported through the membrane-bound EIIC and is phosphorylated by the appropriate sugar-specific EIIB.

## Interactions and regulation (reference wiring, genes placed by orthology)
- X969_02480 [fruB] activates X969_02490 [fruA] by phosphorylation.
- X969_02485 [fruK] is linked to beta-D-Fructose 1,6-bisphosphate (relation type not given).
- X969_24660 [ptsP] activates X969_03120 [ptsO] by phosphorylation.
- X969_03120 [ptsO] activates X969_03130 [ptsN] by phosphorylation.
- Nitrogen is linked to X969_03130 [ptsN] (relation type not given).

## Genes
- X969_02480: PTS fructose transporter subunit IIA [K23993; EC 2.7.3.9, 2.7.1.202]
- X969_02490: PTS fructose transporter subunit IIBC [K02770; EC 2.7.1.202]
- X969_02485: 1-phosphofructokinase [K00882; EC 2.7.1.56]
- X969_24660: phosphoenolpyruvate-protein phosphotransferase [K08484; EC 2.7.3.9]
- X969_03120: phosphocarrier protein HPr [K08485]
- X969_03130: PTS fructose transporter subunit IIA [K02806; EC 2.7.1.-]
